MapMan bin: External stimuli response > pathogen > effector-triggered immunity (ETI) network > co-regulatory protein (RAR1)
Species: Acer truncatum
Database: MapMan bin assignment (PLAZA 5.0)
Identifier: 26.9.2.5
Parent bin: External stimuli response > pathogen > effector-triggered immunity (ETI) network

Genes assigned to this bin (1):
- Atru.chr1.614
